# Glycine, serine and threonine metabolism - Methylocystis hydrogenophila
KEGG pathway msc00260
Organism: Methylocystis hydrogenophila (Prokaryotes > Bacteria > Alphaproteobacteria > Methylocystis)
Derived from the reference map by orthology, which does not show that the pathway is active here.
Class: Metabolism > Amino acid metabolism

Threonine biosynthesis, aspartate => homoserine => threonine (module M00018, complete in this genome)
1. L-Aspartate => 4-Phospho-L-aspartate. ATP + L-Aspartate <=> ADP + 4-Phospho-L-aspartate (R00480, EC 2.7.2.4). Catalysed by aspartate kinase: BN69_0380.
2. 4-Phospho-L-aspartate => L-Aspartate 4-semialdehyde. L-Aspartate 4-semialdehyde + Orthophosphate + NADP+ <=> 4-Phospho-L-aspartate + NADPH + H+ (R02291, EC 1.2.1.11). Catalysed by aspartate-semialdehyde dehydrogenase: BN69_3222.
3. L-Aspartate 4-semialdehyde <=> L-Homoserine. L-Homoserine + NAD+ <=> L-Aspartate 4-semialdehyde + NADH + H+ (R01773, EC 1.1.1.3). Catalysed by homoserine dehydrogenase: BN69_0101. Alternatively: L-Homoserine + NADP+ <=> L-Aspartate 4-semialdehyde + NADPH + H+ (R01775, EC 1.1.1.3). Catalysed by homoserine dehydrogenase: BN69_0101.
4. L-Homoserine => O-Phospho-L-homoserine. ATP + L-Homoserine <=> ADP + O-Phospho-L-homoserine (R01771, EC 2.7.1.39). Catalysed by homoserine kinase type II: thrB (BN69_0631).
5. O-Phospho-L-homoserine => L-Threonine. O-Phospho-L-homoserine + H2O <=> L-Threonine + Orthophosphate (R01466, EC 4.2.3.1). Catalysed by threonine synthase: BN69_3056.

Serine biosynthesis, glycerate-3P => serine (module M00020, complete in this genome)
1. 3-Phospho-D-glycerate <=> 3-Phosphonooxypyruvate. 3-Phospho-D-glycerate + NAD+ <=> 3-Phosphonooxypyruvate + NADH + H+ (R01513, EC 1.1.1.95). Catalysed by D-3-phosphoglycerate dehydrogenase / 2-oxoglutarate reductase: BN69_1379.
2. 3-Phosphonooxypyruvate <=> O-Phospho-L-serine. O-Phospho-L-serine + 2-Oxoglutarate <=> 3-Phosphonooxypyruvate + L-Glutamate (R04173, EC 2.6.1.52). Catalysed by phosphoserine aminotransferase: BN69_1378.
3. O-Phospho-L-serine => L-Serine. O-Phospho-L-serine + H2O <=> L-Serine + Orthophosphate (R00582, EC 3.1.3.3). Catalysed by phosphoserine phosphatase: BN69_0402.

Glycine cleavage system (module M00621, complete in this genome)
1. Glycine + Lipoylprotein <=> [Protein]-S8-aminomethyldihydrolipoyllysine + CO2 (R03425, EC 1.4.4.2). Catalysed by glycine cleavage system P protein (glycine dehydrogenase) subunit 1: gcvPA (BN69_2039); glycine cleavage system P protein (glycine dehydrogenase) subunit 2: BN69_2040.
2. [Protein]-S8-aminomethyldihydrolipoyllysine + Tetrahydrofolate <=> Dihydrolipoylprotein + 5,10-Methylenetetrahydrofolate + Ammonia (R04125, EC 2.1.2.10). Catalysed by glycine cleavage system T protein (aminomethyltransferase): BN69_2037.
3. Dihydrolipoylprotein => Lipoylprotein. Dihydrolipoylprotein + NAD+ <=> Lipoylprotein + NADH + H+ (R03815, EC 1.8.1.4). Catalysed by dihydrolipoyl dehydrogenase: BN69_0961, BN69_2982.
4. From the substrate of step 2: Glycine + Tetrahydrofolate => Ammonia + 5,10-Methylenetetrahydrofolate. Glycine + Tetrahydrofolate + NAD+ <=> 5,10-Methylenetetrahydrofolate + Ammonia + CO2 + NADH + H+ (R01221, EC 1.4.1.27). Catalysed by glycine cleavage system P protein (glycine dehydrogenase) subunit 1: gcvPA; glycine cleavage system P protein (glycine dehydrogenase) subunit 2: BN69_2040; dihydrolipoyl dehydrogenase: BN69_0961, BN69_2982; glycine cleavage system T protein (aminomethyltransferase): BN69_2037; glycine cleavage system H protein: gcvH (BN69_2038).

Further reactions
* Glycine <=> L-Serine. 5,10-Methylenetetrahydrofolate + Glycine + H2O <=> Tetrahydrofolate + L-Serine (R00945, EC 2.1.2.1). Catalysed by glycine hydroxymethyltransferase: BN69_0473, BN69_3656.
* Glycine <=> L-2-Amino-3-oxobutanoic acid. Acetyl-CoA + Glycine <=> CoA + L-2-Amino-3-oxobutanoic acid (R00371, EC 2.3.1.29). Catalysed by glycine C-acetyltransferase: BN69_2743.
* Aminoacetone => Methylglyoxal. Aminoacetone + H2O + Oxygen <=> Methylglyoxal + Ammonia + Hydrogen peroxide (R02529, EC 1.4.3.4). Catalysed by monoamine oxidase: BN69_2636.
* Glycine <=> Glyoxylate. Glycine + 2-Oxoglutarate <=> Glyoxylate + L-Glutamate (R00372, EC 2.6.1.44). Catalysed by alanine-glyoxylate transaminase / serine-glyoxylate transaminase / serine-pyruvate transaminase: BN69_1178.
* Glycine => Guanidinoacetate. L-Arginine + Glycine <=> L-Ornithine + Guanidinoacetate (R00565, EC 2.1.4.1). Catalysed by glycine amidinotransferase: BN69_0965.
* Glycine => 5-Aminolevulinate. Succinyl-CoA + Glycine <=> 5-Aminolevulinate + CoA + CO2 (R00830, EC 2.3.1.37). Catalysed by 5-aminolevulinate synthase: BN69_2223.
* L-Serine <=> Hydroxypyruvate. L-Serine + Pyruvate <=> Hydroxypyruvate + L-Alanine (R00585, EC 2.6.1.51). Catalysed by alanine-glyoxylate transaminase / serine-glyoxylate transaminase / serine-pyruvate transaminase: BN69_1178.
* L-Serine <=> Glycine. L-Serine + Glyoxylate <=> Hydroxypyruvate + Glycine (R00588, EC 2.6.1.45). Catalysed by alanine-glyoxylate transaminase / serine-glyoxylate transaminase / serine-pyruvate transaminase: BN69_1178.
* L-Serine => Phosphatidylserine. CDP-diacylglycerol + L-Serine <=> CMP + Phosphatidylserine (R01800, EC 2.7.8.8). Catalysed by CDP-diacylglycerol---serine O-phosphatidyltransferase: BN69_3491.
* L-Serine => L-Tryptophan. L-Serine + Indoleglycerol phosphate <=> L-Tryptophan + D-Glyceraldehyde 3-phosphate + H2O (R02722, EC 4.2.1.20). Catalysed by tryptophan synthase alpha chain: trpA (BN69_1040); tryptophan synthase beta chain: trpB (BN69_2128).
* D-Glycerate <=> Hydroxypyruvate. D-Glycerate + NAD+ <=> Hydroxypyruvate + NADH + H+ (R01388, EC 1.1.1.29). Catalysed by glycerate dehydrogenase: BN69_1177.
* D-Glycerate => 2-Phospho-D-glycerate. D-Glycerate + ATP <=> 2-Phospho-D-glycerate + ADP (R08572, EC 2.7.1.165). Catalysed by glycerate 2-kinase: BN69_1168.
* 2-Phospho-D-glycerate <=> 3-Phospho-D-glycerate (R01518, EC 5.4.2.11). Catalysed by 2,3-bisphosphoglycerate-dependent phosphoglycerate mutase: gpmA (BN69_0311); 2,3-bisphosphoglycerate-dependent phosphoglycerate mutase: BN69_2031.

Modules complete in this genome
* Serine biosynthesis, glycerate-3P => serine (M00020)
* Threonine biosynthesis, aspartate => homoserine => threonine (M00018)
* Glycine cleavage system (M00621)
